# Vesicle trafficking > regulation of membrane tethering and fusion

Organism: Cyanidioschyzon merolae
Source: MapMan bin assignment (Mercator4 X4, Ensembl Plants 39)

Vesicle trafficking > regulation of membrane tethering and fusion > RAB-GTPase activities (3):
CYME_CMD062C, CYME_CMQ122C, CYME_CMS346C

Vesicle trafficking > regulation of membrane tethering and fusion > RAB-GTPase-activating protein (RAB-GAP) (2):
- CYME_CMT354C (probable GTPase activating protein)
- CYME_CMK029C (similar to GTPase activating protein)

Vesicle trafficking > regulation of membrane tethering and fusion > RAB-GTPase membrane association (2):
- CYME_CML223C (GDP dissociation inhibitor)
- CYME_CMT217C (Rab geranylgeranyltransferase, beta subunit)

Identifier: 22.9
Parent bin: Vesicle trafficking
Child terms with annotated genes: Vesicle trafficking > regulation of membrane tethering and fusion > RAB-GTPase activities (3); Vesicle trafficking > regulation of membrane tethering and fusion > RAB-GTPase-activating protein (RAB-GAP) (2); Vesicle trafficking > regulation of membrane tethering and fusion > RAB-GTPase membrane association (2)
